Pathway: Glyoxylate and dicarboxylate metabolism - Helicobacter felistomachi
KEGG pathway hfi00630
Organism: Helicobacter felistomachi (Prokaryotes > Bacteria > Campylobacterota > Helicobacter)
Projected from a reference pathway through KEGG orthologs, so not all of it need apply to this organism.
Only part of this genome's gene assignments is listed here.
Class: Metabolism > Carbohydrate metabolism

Reactions
- Acetyl-CoA => Acetoacetyl-CoA. 2 Acetyl-CoA <=> CoA + Acetoacetyl-CoA (R00238, EC 2.3.1.9). Catalysed by acetyl-CoA C-acetyltransferase: fadA (NHP21005_11160).
- Glycolate + Oxygen <=> Glyoxylate + Hydrogen peroxide (R00475, EC 1.1.3.15). Catalysed by glycolate dehydrogenase FAD-linked subunit: glcD (NHP21005_08940).
- Glycine => L-Serine. 5,10-Methylenetetrahydrofolate + Glycine + H2O <=> Tetrahydrofolate + L-Serine (R00945, EC 2.1.2.1). Catalysed by glycine hydroxymethyltransferase: glyA (NHP21005_00080).
- Acetyl-CoA + Oxaloacetate <=> Citrate. Citrate + CoA <=> Acetyl-CoA + H2O + Oxaloacetate (R00351, EC 2.3.3.1). Catalysed by citrate synthase: gltA (NHP21005_17900).
- Formate <=> CO2. Formate + NAD+ <=> H+ + CO2 + NADH (R00519, EC 1.17.1.9). Catalysed by formate dehydrogenase iron-sulfur subunit: fdh3B (NHP21005_14520).
- Glycolate => Glyoxylate. Glycolate + Acceptor <=> Glyoxylate + Reduced acceptor (R00476, EC 1.1.99.14). Catalysed by glycolate dehydrogenase FAD-linked subunit: glcD.
- L-Glutamate => L-Glutamine. ATP + L-Glutamate + Ammonia <=> ADP + Orthophosphate + L-Glutamine (R00253, EC 6.3.1.2). Catalysed by glutamine synthetase: glnA (NHP21005_04920).
- 4-Hydroxy-2-oxoglutarate <=> Pyruvate + Glyoxylate (R00470, EC 4.1.3.42). Catalysed by 2-dehydro-3-deoxyphosphogluconate aldolase / (4S)-4-hydroxy-2-oxoglutarate aldolase: eda (NHP21005_13990).
- N-Formylderivatives => Formate. Formamide + H2O <=> Formate + Ammonia (R00524, EC 3.5.1.49). Catalysed by formamidase: amiF (NHP21005_02310).
